FoF1-type ATP synthase in Candidatus Carsonella ruddii DC

Genome GCF_000441575.1 (Gammaproteobacteria); 5 of 12 orthologous groups present.

- AtpA, FoF1-type ATP synthase, alpha subunit (COG0056; EC 7.1.2.2): CRDC_RS00040 (WP_020915723.1, 481 aa)
- AtpD, FoF1-type ATP synthase, beta subunit (COG0055; EC 7.1.2.2): CRDC_RS00050 (WP_020915725.1, 447 aa)
- AtpG, FoF1-type ATP synthase, gamma subunit (COG0224; EC 7.1.2.2): CRDC_RS00045 (WP_020915724.1, 250 aa)
- AtpB, FoF1-type ATP synthase, membrane subunit a (COG0356; EC 7.1.2.2): CRDC_RS00015 (WP_020915719.1, 230 aa)
- AtpE, FoF1-type ATP synthase, membrane subunit c/Archaeal/vacuolar-type H+-ATPase, subunit K (COG0636; EC 7.1.2.2): CRDC_RS00020 (WP_020915720.1, 76 aa)
Not found in this genome: AtpH (COG0712), AtpC (COG0355), AtpF (COG0711), AtpI (COG3312), AtpZ (COG5336), Atp1 (COG5756), AtpR (COG5757)
